A KEGG organism pathway
Organism: Sphingobium phenoxybenzoativorans (Prokaryotes > Bacteria > Alphaproteobacteria > Sphingobium)
Derived from the reference map by orthology, which does not show that the pathway is active here.
Only part of this genome's gene assignments is listed here.

Reaction sequence 1
1) Acetyl-[acyl-carrier protein] + Malonyl-[acyl-carrier protein] => Acetoacetyl-[acp]. Acetyl-[acyl-carrier protein] + Malonyl-[acyl-carrier protein] <=> Acetoacetyl-[acp] + CO2 + Acyl-carrier protein (R04355, EC 2.3.1.179). Catalysed by 3-oxoacyl-[acyl-carrier-protein] synthase II: fabF (KFK14_09030).
2) Acetoacetyl-[acp] <=> (3R)-3-Hydroxybutanoyl-[acyl-carrier protein]. (3R)-3-Hydroxybutanoyl-[acyl-carrier protein] + NADP+ <=> Acetoacetyl-[acp] + NADPH + H+ (R04533, EC 1.1.1.100). Catalysed by 3-oxoacyl-[acyl-carrier protein] reductase: KFK14_04455, KFK14_04815, KFK14_04830, KFK14_06345, KFK14_08120, KFK14_08155, KFK14_08200, KFK14_08255, KFK14_08885, KFK14_08890, fabG (KFK14_09020), KFK14_18870.
3) (3R)-3-Hydroxybutanoyl-[acyl-carrier protein] <=> But-2-enoyl-[acyl-carrier protein]. (3R)-3-Hydroxybutanoyl-[acyl-carrier protein] <=> But-2-enoyl-[acyl-carrier protein] + H2O (R04428, EC 4.2.1.59). Catalysed by 3-hydroxyacyl-[acyl-carrier-protein] dehydratase: fabZ (KFK14_13520).
4) But-2-enoyl-[acyl-carrier protein] <=> Butyryl-[acp]. Butyryl-[acp] + NAD+ <=> But-2-enoyl-[acyl-carrier protein] + NADH + H+ (R04429, EC 1.3.1.9). Catalysed by enoyl-[acyl-carrier protein] reductase I: fabI (KFK14_17220); enoyl-[acyl-carrier protein] reductase II: KFK14_03125. Alternatively: Butyryl-[acp] + NADP+ <=> But-2-enoyl-[acyl-carrier protein] + NADPH + H+ (R04430, EC 1.3.1.10). Catalysed by enoyl-[acyl-carrier protein] reductase I: fabI.
5) Butyryl-[acp] + Malonyl-[acyl-carrier protein] => 3-Oxohexanoyl-[acp]. Butyryl-[acp] + Malonyl-[acyl-carrier protein] <=> 3-Oxohexanoyl-[acp] + CO2 + Acyl-carrier protein (R04952, EC 2.3.1.179). Catalysed by 3-oxoacyl-[acyl-carrier-protein] synthase II: fabF.
6) 3-Oxohexanoyl-[acp] <=> (3R)-3-Hydroxyhexanoyl-[acyl-carrier protein]. (3R)-3-Hydroxyhexanoyl-[acyl-carrier protein] + NADP+ <=> 3-Oxohexanoyl-[acp] + NADPH + H+ (R04953, EC 1.1.1.100). Catalysed by 3-oxoacyl-[acyl-carrier protein] reductase: KFK14_04455, KFK14_04815, KFK14_04830, KFK14_06345, KFK14_08120, KFK14_08155, KFK14_08200, KFK14_08255, KFK14_08885, KFK14_08890, fabG, KFK14_18870.
7) (3R)-3-Hydroxyhexanoyl-[acyl-carrier protein] <=> trans-Hex-2-enoyl-[acp]. (3R)-3-Hydroxyhexanoyl-[acyl-carrier protein] <=> trans-Hex-2-enoyl-[acp] + H2O (R04954, EC 4.2.1.59). Catalysed by 3-hydroxyacyl-[acyl-carrier-protein] dehydratase: fabZ.
8) trans-Hex-2-enoyl-[acp] <=> Hexanoyl-[acp]. Hexanoyl-[acp] + NAD+ <=> trans-Hex-2-enoyl-[acp] + NADH + H+ (R04955, EC 1.3.1.9). Catalysed by enoyl-[acyl-carrier protein] reductase I: fabI; enoyl-[acyl-carrier protein] reductase II: KFK14_03125. Alternatively: Hexanoyl-[acp] + NADP+ <=> trans-Hex-2-enoyl-[acp] + NADPH + H+ (R04956, EC 1.3.1.10). Catalysed by enoyl-[acyl-carrier protein] reductase I: fabI.
9) Hexanoyl-[acp] + Malonyl-[acyl-carrier protein] => 3-Oxooctanoyl-[acp]. Hexanoyl-[acp] + Malonyl-[acyl-carrier protein] <=> 3-Oxooctanoyl-[acp] + CO2 + Acyl-carrier protein (R04957, EC 2.3.1.179). Catalysed by 3-oxoacyl-[acyl-carrier-protein] synthase II: fabF.
10) 3-Oxooctanoyl-[acp] <=> (3R)-3-Hydroxyoctanoyl-[acyl-carrier protein]. (3R)-3-Hydroxyoctanoyl-[acyl-carrier protein] + NADP+ <=> 3-Oxooctanoyl-[acp] + NADPH + H+ (R04536, EC 1.1.1.100). Catalysed by 3-oxoacyl-[acyl-carrier protein] reductase: KFK14_04455, KFK14_04815, KFK14_04830, KFK14_06345, KFK14_08120, KFK14_08155, KFK14_08200, KFK14_08255, KFK14_08885, KFK14_08890, fabG, KFK14_18870.
11) (3R)-3-Hydroxyoctanoyl-[acyl-carrier protein] <=> trans-Oct-2-enoyl-[acp]. (3R)-3-Hydroxyoctanoyl-[acyl-carrier protein] <=> trans-Oct-2-enoyl-[acp] + H2O (R04537, EC 4.2.1.59). Catalysed by 3-hydroxyacyl-[acyl-carrier-protein] dehydratase: fabZ.
12) trans-Oct-2-enoyl-[acp] <=> Octanoyl-[acp]. Octanoyl-[acp] + NAD+ <=> trans-Oct-2-enoyl-[acp] + NADH + H+ (R04958, EC 1.3.1.9). Catalysed by enoyl-[acyl-carrier protein] reductase I: fabI; enoyl-[acyl-carrier protein] reductase II: KFK14_03125. Alternatively: Octanoyl-[acp] + NADP+ <=> trans-Oct-2-enoyl-[acp] + NADPH + H+ (R04959, EC 1.3.1.10). Catalysed by enoyl-[acyl-carrier protein] reductase I: fabI.
13) Octanoyl-[acp] + Malonyl-[acyl-carrier protein] => 3-Oxodecanoyl-[acp]. Octanoyl-[acp] + Malonyl-[acyl-carrier protein] <=> 3-Oxodecanoyl-[acp] + CO2 + Acyl-carrier protein (R04960, EC 2.3.1.179). Catalysed by 3-oxoacyl-[acyl-carrier-protein] synthase II: fabF.
14) 3-Oxodecanoyl-[acp] <=> (3R)-3-Hydroxydecanoyl-[acyl-carrier protein]. (3R)-3-Hydroxydecanoyl-[acyl-carrier protein] + NADP+ <=> 3-Oxodecanoyl-[acp] + NADPH (R04534, EC 1.1.1.100). Catalysed by 3-oxoacyl-[acyl-carrier protein] reductase: KFK14_04455, KFK14_04815, KFK14_04830, KFK14_06345, KFK14_08120, KFK14_08155, KFK14_08200, KFK14_08255, KFK14_08885, KFK14_08890, fabG, KFK14_18870.
15) (3R)-3-Hydroxydecanoyl-[acyl-carrier protein] <=> trans-Dec-2-enoyl-[acp]. (3R)-3-Hydroxydecanoyl-[acyl-carrier protein] <=> trans-Dec-2-enoyl-[acp] + H2O (R04535, EC 4.2.1.59). Catalysed by 3-hydroxyacyl-[acyl-carrier-protein] dehydratase: fabZ.
16) trans-Dec-2-enoyl-[acp] <=> Decanoyl-[acp]. Decanoyl-[acp] + NAD+ <=> trans-Dec-2-enoyl-[acp] + NADH + H+ (R04961, EC 1.3.1.9). Catalysed by enoyl-[acyl-carrier protein] reductase I: fabI; enoyl-[acyl-carrier protein] reductase II: KFK14_03125. Alternatively: Decanoyl-[acp] + NADP+ <=> trans-Dec-2-enoyl-[acp] + NADPH + H+ (R04962, EC 1.3.1.10). Catalysed by enoyl-[acyl-carrier protein] reductase I: fabI.
17) Decanoyl-[acp] + Malonyl-[acyl-carrier protein] => 3-Oxododecanoyl-[acp]. Decanoyl-[acp] + Malonyl-[acyl-carrier protein] <=> 3-Oxododecanoyl-[acp] + CO2 + Acyl-carrier protein (R04963, EC 2.3.1.179). Catalysed by 3-oxoacyl-[acyl-carrier-protein] synthase II: fabF.
18) 3-Oxododecanoyl-[acp] <=> (3R)-3-Hydroxydodecanoyl-[acyl-carrier protein]. (3R)-3-Hydroxydodecanoyl-[acyl-carrier protein] + NADP+ <=> 3-Oxododecanoyl-[acp] + NADPH + H+ (R04964, EC 1.1.1.100). Catalysed by 3-oxoacyl-[acyl-carrier protein] reductase: KFK14_04455, KFK14_04815, KFK14_04830, KFK14_06345, KFK14_08120, KFK14_08155, KFK14_08200, KFK14_08255, KFK14_08885, KFK14_08890, fabG, KFK14_18870.
19) (3R)-3-Hydroxydodecanoyl-[acyl-carrier protein] <=> trans-Dodec-2-enoyl-[acp]. (3R)-3-Hydroxydodecanoyl-[acyl-carrier protein] <=> trans-Dodec-2-enoyl-[acp] + H2O (R04965, EC 4.2.1.59). Catalysed by 3-hydroxyacyl-[acyl-carrier-protein] dehydratase: fabZ.
20) trans-Dodec-2-enoyl-[acp] <=> Dodecanoyl-[acyl-carrier protein]. Dodecanoyl-[acyl-carrier protein] + NAD+ <=> trans-Dodec-2-enoyl-[acp] + NADH + H+ (R04724, EC 1.3.1.9). Catalysed by enoyl-[acyl-carrier protein] reductase I: fabI; enoyl-[acyl-carrier protein] reductase II: KFK14_03125. Alternatively: Dodecanoyl-[acyl-carrier protein] + NADP+ <=> trans-Dodec-2-enoyl-[acp] + NADPH + H+ (R04725, EC 1.3.1.10). Catalysed by enoyl-[acyl-carrier protein] reductase I: fabI.
21) Dodecanoyl-[acyl-carrier protein] + Malonyl-[acyl-carrier protein] => 3-Oxotetradecanoyl-[acp]. Dodecanoyl-[acyl-carrier protein] + Malonyl-[acyl-carrier protein] <=> 3-Oxotetradecanoyl-[acp] + CO2 + Acyl-carrier protein (R04726, EC 2.3.1.179). Catalysed by 3-oxoacyl-[acyl-carrier-protein] synthase II: fabF.
22) 3-Oxotetradecanoyl-[acp] <=> (3R)-3-Hydroxytetradecanoyl-[acyl-carrier protein]. (3R)-3-Hydroxytetradecanoyl-[acyl-carrier protein] + NADP+ <=> 3-Oxotetradecanoyl-[acp] + NADPH + H+ (R04566, EC 1.1.1.100). Catalysed by 3-oxoacyl-[acyl-carrier protein] reductase: KFK14_04455, KFK14_04815, KFK14_04830, KFK14_06345, KFK14_08120, KFK14_08155, KFK14_08200, KFK14_08255, KFK14_08885, KFK14_08890, fabG, KFK14_18870.
23) (3R)-3-Hydroxytetradecanoyl-[acyl-carrier protein] <=> trans-Tetradec-2-enoyl-[acp]. (3R)-3-Hydroxytetradecanoyl-[acyl-carrier protein] <=> trans-Tetradec-2-enoyl-[acp] + H2O (R04568, EC 4.2.1.59). Catalysed by 3-hydroxyacyl-[acyl-carrier-protein] dehydratase: fabZ.
24) trans-Tetradec-2-enoyl-[acp] <=> Tetradecanoyl-[acp]. Tetradecanoyl-[acp] + NAD+ <=> trans-Tetradec-2-enoyl-[acp] + NADH + H+ (R04966, EC 1.3.1.9). Catalysed by enoyl-[acyl-carrier protein] reductase I: fabI; enoyl-[acyl-carrier protein] reductase II: KFK14_03125. Alternatively: Tetradecanoyl-[acp] + NADP+ <=> trans-Tetradec-2-enoyl-[acp] + NADPH + H+ (R04967, EC 1.3.1.10). Catalysed by enoyl-[acyl-carrier protein] reductase I: fabI.
25) Tetradecanoyl-[acp] + Malonyl-[acyl-carrier protein] => 3-Oxohexadecanoyl-[acp]. Tetradecanoyl-[acp] + Malonyl-[acyl-carrier protein] <=> 3-Oxohexadecanoyl-[acp] + CO2 + Acyl-carrier protein (R04968, EC 2.3.1.179). Catalysed by 3-oxoacyl-[acyl-carrier-protein] synthase II: fabF.
26) 3-Oxohexadecanoyl-[acp] <=> (3R)-3-Hydroxypalmitoyl-[acyl-carrier protein]. (3R)-3-Hydroxypalmitoyl-[acyl-carrier protein] + NADP+ <=> 3-Oxohexadecanoyl-[acp] + NADPH + H+ (R04543, EC 1.1.1.100). Catalysed by 3-oxoacyl-[acyl-carrier protein] reductase: KFK14_04455, KFK14_04815, KFK14_04830, KFK14_06345, KFK14_08120, KFK14_08155, KFK14_08200, KFK14_08255, KFK14_08885, KFK14_08890, fabG, KFK14_18870.
27) (3R)-3-Hydroxypalmitoyl-[acyl-carrier protein] <=> trans-Hexadec-2-enoyl-[acp]. (3R)-3-Hydroxypalmitoyl-[acyl-carrier protein] <=> trans-Hexadec-2-enoyl-[acp] + H2O (R04544, EC 4.2.1.59). Catalysed by 3-hydroxyacyl-[acyl-carrier-protein] dehydratase: fabZ.
28) trans-Hexadec-2-enoyl-[acp] <=> Hexadecanoyl-[acp]. Hexadecanoyl-[acp] + NAD+ <=> trans-Hexadec-2-enoyl-[acp] + NADH + H+ (R04969, EC 1.3.1.9). Catalysed by enoyl-[acyl-carrier protein] reductase I: fabI; enoyl-[acyl-carrier protein] reductase II: KFK14_03125. Alternatively: Hexadecanoyl-[acp] + NADP+ <=> trans-Hexadec-2-enoyl-[acp] + NADPH + H+ (R04970, EC 1.3.1.10). Catalysed by enoyl-[acyl-carrier protein] reductase I: fabI.

Reaction sequence 2 (genes listed for only part of it)
1) Acetyl-CoA <=> Malonyl-CoA. ATP + Acetyl-CoA + HCO3- <=> ADP + Orthophosphate + Malonyl-CoA (R00742, EC 6.4.1.2). Catalysed by acetyl-CoA carboxylase, biotin carboxylase subunit: accC (KFK14_20085); acetyl-CoA carboxylase carboxyl transferase subunit alpha: KFK14_16225; acetyl-CoA carboxylase carboxyl transferase subunit beta: KFK14_11770; acetyl-CoA carboxylase biotin carboxyl carrier protein: accB (KFK14_20080); acetyl-CoA/propionyl-CoA/long-chain acyl-CoA carboxylase, biotin carboxylase, biotin carboxyl carrier protein: KFK14_05615.
2) Malonyl-CoA => Malonyl-[acyl-carrier protein]. Malonyl-CoA + Acyl-carrier protein <=> CoA + Malonyl-[acyl-carrier protein] (R01626, EC 2.3.1.39). Catalysed by [acyl-carrier-protein] S-malonyltransferase: fabD (KFK14_09015).
3) From the substrate of step 1: Acetyl-CoA => Acetyl-[acyl-carrier protein]. Reaction R01624.
4) Acetyl-[acyl-carrier protein] + Malonyl-[acyl-carrier protein] => Acetoacetyl-[acp]. Reaction R04355 (fabF), as in step 1 of reaction sequence 1.
Alternative to steps 3-4: Acetyl-CoA + Malonyl-[acyl-carrier protein] => Acetoacetyl-[acp]. Acetyl-CoA + Malonyl-[acyl-carrier protein] <=> Acetoacetyl-[acp] + CoA + CO2 (R10707, EC 2.3.1.180). Catalysed by 3-oxoacyl-[acyl-carrier-protein] synthase III: KFK14_18470.

Further reactions
Hexadecanoic acid => Palmitoyl-CoA. ATP + Hexadecanoic acid + CoA <=> AMP + Palmitoyl-CoA + Diphosphate (R01280, EC 6.2.1.3). Catalysed by long-chain-fatty-acid---CoA ligase: KFK14_02205, KFK14_05620, KFK14_08295, KFK14_22810, KFK14_23535.
Acyl-[acyl-carrier protein] + Malonyl-[acyl-carrier protein] => 3-Oxoacyl-[acyl-carrier protein]. Acyl-[acyl-carrier protein] + Malonyl-[acyl-carrier protein] <=> 3-Oxoacyl-[acyl-carrier protein] + CO2 + Acyl-carrier protein (R02768, EC 2.3.1.179). Catalysed by 3-oxoacyl-[acyl-carrier-protein] synthase II: fabF.
3-Oxoacyl-[acyl-carrier protein] <=> (3R)-3-Hydroxyacyl-[acyl-carrier protein]. (3R)-3-Hydroxyacyl-[acyl-carrier protein] + NADP+ <=> 3-Oxoacyl-[acyl-carrier protein] + NADPH + H+ (R02767, EC 1.1.1.100). Catalysed by 3-oxoacyl-[acyl-carrier protein] reductase: KFK14_04455, KFK14_04815, KFK14_04830, KFK14_06345, KFK14_08120, KFK14_08155, KFK14_08200, KFK14_08255, KFK14_08885, KFK14_08890, fabG, KFK14_18870.
(3R)-3-Hydroxyacyl-[acyl-carrier protein] <=> trans-2,3-Dehydroacyl-[acyl-carrier protein]. (3R)-3-Hydroxyacyl-[acyl-carrier protein] <=> trans-2,3-Dehydroacyl-[acyl-carrier protein] + H2O (R10208, EC 4.2.1.59). Catalysed by 3-hydroxyacyl-[acyl-carrier-protein] dehydratase: fabZ.
trans-2,3-Dehydroacyl-[acyl-carrier protein] <=> Acyl-[acyl-carrier protein]. Acyl-[acyl-carrier protein] + NAD+ <=> trans-2,3-Dehydroacyl-[acyl-carrier protein] + NADH + H+ (R01403, EC 1.3.1.9). Catalysed by enoyl-[acyl-carrier protein] reductase I: fabI; enoyl-[acyl-carrier protein] reductase II: KFK14_03125.
trans-2,3-Dehydroacyl-[acyl-carrier protein] <=> Acyl-[acyl-carrier protein]. Acyl-[acyl-carrier protein] + NADP+ <=> trans-2,3-Dehydroacyl-[acyl-carrier protein] + NADPH + H+ (R01404, EC 1.3.1.10). Catalysed by enoyl-[acyl-carrier protein] reductase I: fabI.
Hexadecanoyl-[acp] + Malonyl-[acyl-carrier protein] => 3-Oxostearoyl-[acp]. Hexadecanoyl-[acp] + Malonyl-[acyl-carrier protein] <=> 3-Oxostearoyl-[acp] + Acyl-carrier protein + CO2 (R07762, EC 2.3.1.179). Catalysed by 3-oxoacyl-[acyl-carrier-protein] synthase II: fabF.
3-Oxostearoyl-[acp] <=> (3R)-3-Hydroxyoctadecanoyl-[acyl-carrier protein]. 3-Oxostearoyl-[acp] + NADPH + H+ <=> (3R)-3-Hydroxyoctadecanoyl-[acyl-carrier protein] + NADP+ (R07763, EC 1.1.1.100). Catalysed by 3-oxoacyl-[acyl-carrier protein] reductase: KFK14_04455, KFK14_04815, KFK14_04830, KFK14_06345, KFK14_08120, KFK14_08155, KFK14_08200, KFK14_08255, KFK14_08885, KFK14_08890, fabG, KFK14_18870.
(3R)-3-Hydroxyoctadecanoyl-[acyl-carrier protein] <=> (2E)-Octadecenoyl-[acp]. (3R)-3-Hydroxyoctadecanoyl-[acyl-carrier protein] <=> (2E)-Octadecenoyl-[acp] + H2O (R07764, EC 2.3.1.-, 4.2.1.-). Catalysed by 3-hydroxyacyl-[acyl-carrier-protein] dehydratase: fabZ.
(2E)-Octadecenoyl-[acp] <=> Octadecanoyl-[acyl-carrier protein]. (2E)-Octadecenoyl-[acp] + NADH + H+ <=> Octadecanoyl-[acyl-carrier protein] + NAD+ (R07765, EC 1.3.1.9). Catalysed by enoyl-[acyl-carrier protein] reductase I: fabI; enoyl-[acyl-carrier protein] reductase II: KFK14_03125.
Long-chain fatty acid => Long-chain acyl-CoA. ATP + Long-chain fatty acid + CoA <=> AMP + Diphosphate + Long-chain acyl-CoA (R00390, EC 6.2.1.3). Catalysed by long-chain-fatty-acid---CoA ligase: KFK14_02205, KFK14_05620, KFK14_08295, KFK14_22810, KFK14_23535.

The pathway described above: Fatty acid biosynthesis - Sphingobium phenoxybenzoativorans
KEGG pathway spph00061
Class: Metabolism > Lipid metabolism

Modules complete in this genome
beta-Oxidation, acyl-CoA synthesis (M00086)
Fatty acid biosynthesis, initiation (M00082)
Fatty acid biosynthesis, elongation (M00083)
